Propanoyl-CoA degradation in Tieghemostelium lacteum

Class: Metabolic intermediate metabolism. Proteins placed by automatic annotation (unreviewed entries).

Sub-pathway: succinyl-CoA from propanoyl-CoA
Step 1 of 3: propionyl-CoA carboxylase (EC 6.4.1.3). Genes: DLAC_03181 (A0A152A2V0)
  propanoyl-CoA + hydrogencarbonate + ATP = (S)-methylmalonyl-CoA + ADP + phosphate + H(+) [RHEA:23720]
